NAD(+) biosynthesis in Georgenia thermotolerans

Class: Cofactor biosynthesis. Proteins placed by automatic annotation (unreviewed entries).

Sub-pathway: iminoaspartate from L-aspartate (oxidase route)
Step 1 of 1: L-aspartate oxidase (EC 1.4.3.16). Genes: GB883_02875 (A0A7J5UTJ8)
  L-aspartate + O2 = iminosuccinate + H2O2 [RHEA:25876]

Sub-pathway: nicotinate D-ribonucleotide from nicotinate
Step 1 of 1: nicotinate phosphoribosyltransferase (EC 6.3.4.21). Genes: GB883_13215 (A0A7J5UML6), GB883_10675 (A0A7J5UP13)
  5-phospho-alpha-D-ribose 1-diphosphate + nicotinate + ATP + H2O = nicotinate beta-D-ribonucleotide + ADP + phosphate + diphosphate [RHEA:36163]

Sub-pathway: quinolinate from iminoaspartate
Step 1 of 1: quinolinate synthase (EC 2.5.1.72). Genes: nadA (GB883_02870, A0A7J5UTJ0)
  iminosuccinate + dihydroxyacetone phosphate = quinolinate + phosphate + 2 H2O + H(+) [RHEA:25888]

Sub-pathway: nicotinate D-ribonucleotide from quinolinate
Step 1 of 1: nicotinate-nucleotide diphosphorylase (carboxylating) (EC 2.4.2.19). Genes: GB883_02880 (A0A7J5UTK0)
  nicotinate beta-D-ribonucleotide + CO2 + diphosphate = quinolinate + 5-phospho-alpha-D-ribose 1-diphosphate + 2 H(+) [RHEA:12733]

Sub-pathway: deamido-NAD(+) from nicotinate D-ribonucleotide
Step 1 of 1: nicotinate-nucleotide adenylyltransferase (EC 2.7.7.18). Genes: nadD (GB883_13460, A0A7J5UML1)
  nicotinate beta-D-ribonucleotide + ATP + H(+) = deamido-NAD(+) + diphosphate [RHEA:22860]

Sub-pathway: NAD(+) from deamido-NAD(+) (L-Gln route)
Step 1 of 1: NAD(+) synthase (glutamine-hydrolyzing) (EC 6.3.5.1). Genes: nadE (GB883_05315, A0A7J5URP0)
  deamido-NAD(+) + L-glutamine + ATP + H2O = L-glutamate + AMP + diphosphate + NAD(+) + H(+) [RHEA:24384]
